Organism: Lactuca sativa
Source: MapMan bin assignment (PLAZA 5.0)

Genes assigned to this bin (4):
Lsat_1_v5_gn_2_63101, Lsat_1_v5_gn_2_73400, Lsat_1_v5_gn_5_19641, Lsat_1_v5_gn_9_49721

MapMan bin: RNA biosynthesis > transcriptional regulation > NIN-like  transcription factor superfamily > transcription factor (RKD)
Identifier: 15.5.6.1
Parent bin: RNA biosynthesis > transcriptional regulation > NIN-like  transcription factor superfamily
